Protein lipoylation via endogenous pathway in Amycolatopsis jiangsuensis

Class: Protein modification. Proteins placed by automatic annotation (unreviewed entries).

Sub-pathway: protein N(6)-(lipoyl)lysine from octanoyl-[acyl-carrier-protein]
Step 1 of 2: lipoyl(octanoyl) transferase (EC 2.3.1.181). Genes: lipB (BJY18_002662, A0A840IV15)
  octanoyl-[ACP] + L-lysyl-[protein] = N(6)-octanoyl-L-lysyl-[protein] + holo-[ACP] + H(+) [RHEA:17665]
Step 2 of 2: lipoyl synthase (EC 2.8.1.8). Genes: lipA (BJY18_002667, A0A840IVG2), lipA (BJY18_002907, A0A840IW29)
  [[Fe-S] cluster scaffold protein carrying a second [4Fe-4S](2+) cluster] + N(6)-octanoyl-L-lysyl-[protein] + 2 oxidized [2Fe-2S]-[ferredoxin] + 2 S-adenosyl-L-methionine + 4 H(+) = [[Fe-S] cluster scaffold protein] + N(6)-[(R)-dihydrolipoyl]-L-lysyl-[protein] + 4 Fe(3+) + 2 hydrogen sulfide + 2 5'-deoxyadenosine + 2 L-methionine + 2 reduced [2Fe-2S]-[ferredoxin] [RHEA:16585]
